Organism: Flavobacterium cyanobacteriorum. Proteins placed by automatic annotation (unreviewed entries).

Member: 6-carboxytetrahydropterin synthase (EC 4.1.2.50). Genes: CHU92_12650 (A0A255YZU1), CHU92_00910 (A0A256A2U4)
  7,8-dihydroneopterin 3'-triphosphate + H2O = 6-carboxy-5,6,7,8-tetrahydropterin + triphosphate + acetaldehyde + 2 H(+) [RHEA:27966]
Member: 7-carboxy-7-deazaguanine synthase (EC 4.3.99.3). Genes: queE (CHU92_04720, A0A255ZDI2)
  6-carboxy-5,6,7,8-tetrahydropterin + H(+) = 7-carboxy-7-carbaguanine + NH4(+) [RHEA:27974]

Pathway: 7-cyano-7-deazaguanine biosynthesis (purine metabolism) in Flavobacterium cyanobacteriorum.
